Pathway: Purine metabolism - Geomonas diazotrophica
KEGG pathway gnt00230
Organism: Geomonas diazotrophica (Prokaryotes > Bacteria > Thermodesulfobacteriota > Geomonas)
Derived from the reference map by orthology, which does not show that the pathway is active here.
Class: Metabolism > Nucleotide metabolism

Guanine ribonucleotide biosynthesis, IMP => GDP,GTP (module M00050, complete in this genome)
(1) IMP => Xanthosine 5'-phosphate. IMP + NAD+ + H2O <=> Xanthosine 5'-phosphate + NADH + H+ (R01130, EC 1.1.1.205). Catalysed by IMP dehydrogenase: guaB (KP003_02735).
(2) Xanthosine 5'-phosphate => GMP. ATP + Xanthosine 5'-phosphate + Ammonia <=> AMP + Diphosphate + GMP (R01230, EC 6.3.5.2). Catalysed by GMP synthase (glutamine-hydrolysing): guaA (KP003_02740). Alternatively: ATP + Xanthosine 5'-phosphate + L-Glutamine + H2O <=> AMP + Diphosphate + GMP + L-Glutamate (R01231, EC 6.3.5.2). Catalysed by GMP synthase (glutamine-hydrolysing): guaA.
(3) GMP <=> GDP. ATP + GMP <=> ADP + GDP (R00332, EC 2.7.4.8). Catalysed by guanylate kinase: gmk (KP003_04210).
(4) GDP <=> GTP. ATP + GDP <=> ADP + GTP (R00330, EC 2.7.4.6). Catalysed by nucleoside-diphosphate kinase: ndk (KP003_11410).

Adenine ribonucleotide biosynthesis, IMP => ADP,ATP (module M00049, complete in this genome)
(1) IMP => N6-(1,2-Dicarboxyethyl)-AMP. GTP + IMP + L-Aspartate <=> GDP + Orthophosphate + N6-(1,2-Dicarboxyethyl)-AMP (R01135, EC 6.3.4.4). Catalysed by adenylosuccinate synthase: KP003_01665.
(2) N6-(1,2-Dicarboxyethyl)-AMP => AMP. N6-(1,2-Dicarboxyethyl)-AMP <=> Fumarate + AMP (R01083, EC 4.3.2.2). Catalysed by adenylosuccinate lyase: purB (KP003_10045).
(3) AMP <=> ADP. ATP + AMP <=> 2 ADP (R00127, EC 2.7.4.3). Catalysed by adenylate kinase: KP003_15370.
(4) ADP <=> ATP. ATP + NDP <=> ADP + Nucleoside triphosphate (R00331, EC 2.7.4.6). Catalysed by nucleoside-diphosphate kinase: ndk.

De novo purine biosynthesis, PRPP + glutamine => IMP (module M00048, partly present)
(1) 5-Phospho-alpha-D-ribose 1-diphosphate + L-Glutamine => 5-Phosphoribosylamine. 5-Phosphoribosylamine + Diphosphate + L-Glutamate <=> L-Glutamine + 5-Phospho-alpha-D-ribose 1-diphosphate + H2O (R01072, EC 2.4.2.14). Catalysed by amidophosphoribosyltransferase: purF (KP003_10025).
(2) 5-Phosphoribosylamine => 5'-Phosphoribosylglycinamide. ATP + 5-Phosphoribosylamine + Glycine <=> ADP + Orthophosphate + 5'-Phosphoribosylglycinamide (R04144, EC 6.3.4.13). Catalysed by phosphoribosylamine---glycine ligase: purD (KP003_16470).
(3) 5'-Phosphoribosylglycinamide => 5'-Phosphoribosyl-N-formylglycinamide. 10-Formyltetrahydrofolate + 5'-Phosphoribosylglycinamide <=> Tetrahydrofolate + 5'-Phosphoribosyl-N-formylglycinamide (R04325, EC 2.1.2.2). Catalysed by phosphoribosylglycinamide formyltransferase 1: purN (KP003_10415). Alternatively: Formate + ATP + 5'-Phosphoribosylglycinamide <=> ADP + Orthophosphate + 5'-Phosphoribosyl-N-formylglycinamide (R06974, EC 6.3.1.21). Catalysed by phosphoribosylglycinamide formyltransferase 2: purT (KP003_20360).
(4) 5'-Phosphoribosyl-N-formylglycinamide => 2-(Formamido)-N1-(5'-phosphoribosyl)acetamidine. ATP + 5'-Phosphoribosyl-N-formylglycinamide + L-Glutamine + H2O <=> ADP + Orthophosphate + 2-(Formamido)-N1-(5'-phosphoribosyl)acetamidine + L-Glutamate (R04463, EC 6.3.5.3). Catalysed by phosphoribosylformylglycinamidine synthase subunit PurQ / glutaminase: KP003_10030; phosphoribosylformylglycinamidine synthase subunit PurSL: KP003_10035.
(5) 2-(Formamido)-N1-(5'-phosphoribosyl)acetamidine => Aminoimidazole ribotide. ATP + 2-(Formamido)-N1-(5'-phosphoribosyl)acetamidine <=> ADP + Orthophosphate + Aminoimidazole ribotide (R04208, EC 6.3.3.1). Catalysed by phosphoribosylformylglycinamidine cyclo-ligase: purM (KP003_10410).
(6) Aminoimidazole ribotide => 5-Carboxyamino-1-(5-phospho-D-ribosyl)imidazole. Reaction R07404. No gene is listed for this step.
(7) 5-Carboxyamino-1-(5-phospho-D-ribosyl)imidazole <=> 1-(5-Phospho-D-ribosyl)-5-amino-4-imidazolecarboxylate (R07405, EC 5.4.99.18). Catalysed by 5-(carboxyamino)imidazole ribonucleotide mutase: purE (KP003_16465).
(8) 1-(5-Phospho-D-ribosyl)-5-amino-4-imidazolecarboxylate <=> 1-(5'-Phosphoribosyl)-5-amino-4-(N-succinocarboxamide)-imidazole. ATP + 1-(5-Phospho-D-ribosyl)-5-amino-4-imidazolecarboxylate + L-Aspartate <=> ADP + Orthophosphate + 1-(5'-Phosphoribosyl)-5-amino-4-(N-succinocarboxamide)-imidazole (R04591, EC 6.3.2.6). Catalysed by phosphoribosylaminoimidazole-succinocarboxamide synthase: KP003_07735.
(9) 1-(5'-Phosphoribosyl)-5-amino-4-(N-succinocarboxamide)-imidazole <=> 1-(5'-Phosphoribosyl)-5-amino-4-imidazolecarboxamide. 1-(5'-Phosphoribosyl)-5-amino-4-(N-succinocarboxamide)-imidazole <=> Fumarate + 1-(5'-Phosphoribosyl)-5-amino-4-imidazolecarboxamide (R04559, EC 4.3.2.2). Catalysed by adenylosuccinate lyase: purB.
(10) 1-(5'-Phosphoribosyl)-5-amino-4-imidazolecarboxamide => 1-(5'-Phosphoribosyl)-5-formamido-4-imidazolecarboxamide. 10-Formyltetrahydrofolate + 1-(5'-Phosphoribosyl)-5-amino-4-imidazolecarboxamide <=> Tetrahydrofolate + 1-(5'-Phosphoribosyl)-5-formamido-4-imidazolecarboxamide (R04560, EC 2.1.2.3). Catalysed by phosphoribosylaminoimidazolecarboxamide formyltransferase / IMP cyclohydrolase: purH (KP003_16475).
(11) 1-(5'-Phosphoribosyl)-5-formamido-4-imidazolecarboxamide <=> IMP. IMP + H2O <=> 1-(5'-Phosphoribosyl)-5-formamido-4-imidazolecarboxamide (R01127, EC 3.5.4.10). Catalysed by phosphoribosylaminoimidazolecarboxamide formyltransferase / IMP cyclohydrolase: purH.

Deoxyribonucleotide biosynthesis, ADP/GDP/CDP/UDP => dATP/dGTP/dCTP/dUTP (module M00053, partly present)
(1) ADP => dADP. dADP + Thioredoxin disulfide + H2O <=> Thioredoxin + ADP (R02017, EC 1.17.4.1). Catalysed by ribonucleoside-diphosphate reductase alpha chain: KP003_13760.
(2) dADP <=> dATP. ATP + dADP <=> ADP + dATP (R01137, EC 2.7.4.6). Catalysed by nucleoside-diphosphate kinase: ndk.
(3) New starting compound: GDP => dGDP. dGDP + Thioredoxin disulfide + H2O <=> GDP + Thioredoxin (R02019, EC 1.17.4.1). Catalysed by ribonucleoside-diphosphate reductase alpha chain: KP003_13760.
(4) dGDP <=> dGTP. ATP + dGDP <=> ADP + dGTP (R01857, EC 2.7.4.6). Catalysed by nucleoside-diphosphate kinase: ndk.
(5) New starting compound: CDP => dCDP. dCDP + Thioredoxin disulfide + H2O <=> Thioredoxin + CDP (R02024, EC 1.17.4.1). Catalysed by ribonucleoside-diphosphate reductase alpha chain: KP003_13760.
(6) dCDP => dCTP. ATP + dCDP <=> ADP + dCTP (R02326, EC 2.7.4.6). Catalysed by nucleoside-diphosphate kinase: ndk.
(7) New starting compound: UDP => dUDP. dUDP + Thioredoxin disulfide + H2O <=> Thioredoxin + UDP (R02018, EC 1.17.4.1). Catalysed by ribonucleoside-diphosphate reductase alpha chain: KP003_13760.
(8) dUDP => dUTP. ATP + dUDP <=> ADP + dUTP (R02331, EC 2.7.4.6). Catalysed by nucleoside-diphosphate kinase: ndk.

Adenine ribonucleotide degradation, AMP => Urate (module M00958, partly present)
(1) AMP => IMP. Reaction R00181. No gene is listed for this step.
(2) IMP => Inosine. IMP + H2O <=> Inosine + Orthophosphate (R01126, EC 3.1.3.5, 3.1.3.-). Catalysed by 5'/3'-nucleotidase: surE (KP003_06780); GMP/IMP 5'-nucleotidase: yrfG (KP003_13090).
(3) From the substrate of step 1: AMP => Adenosine. AMP + H2O <=> Adenosine + Orthophosphate (R00183, EC 3.1.3.5). Catalysed by 5'/3'-nucleotidase: surE.
(4) Adenosine => Inosine. Adenosine + H2O <=> Inosine + Ammonia (R01560, EC 3.5.4.4). Catalysed by adenosine deaminase: KP003_13860; purine-nucleoside/S-methyl-5'-thioadenosine phosphorylase / adenosine deaminase: pgeF (KP003_16155).
(5) Inosine <=> Hypoxanthine. Inosine + Orthophosphate <=> Hypoxanthine + alpha-D-Ribose 1-phosphate (R01863, EC 2.4.2.1). Catalysed by purine-nucleoside/S-methyl-5'-thioadenosine phosphorylase / adenosine deaminase: pgeF; purine/pyrimidine-nucleoside phosphorylase: KP003_04980.
(6) Hypoxanthine => Xanthine. Reaction R01768 or R01769. No gene is listed for this step.
(7) Xanthine => Urate. Reaction R02103 or R02107. No gene is listed for this step.

Guanine ribonucleotide degradation, GMP => Urate (module M00959, partly present)
(1) GMP => Guanosine. GMP + H2O <=> Guanosine + Orthophosphate (R01227, EC 3.1.3.5, 3.1.3.-). Catalysed by 5'/3'-nucleotidase: surE; GMP/IMP 5'-nucleotidase: yrfG.
(2) Guanosine <=> Guanine. Guanosine + Orthophosphate <=> Guanine + alpha-D-Ribose 1-phosphate (R02147, EC 2.4.2.1). Catalysed by purine-nucleoside/S-methyl-5'-thioadenosine phosphorylase / adenosine deaminase: pgeF; purine/pyrimidine-nucleoside phosphorylase: KP003_04980.
(3) Guanine => Xanthine. Reaction R01676. No gene is listed for this step.
(4) Xanthine => Urate. Reaction R02103 or R02107. No gene is listed for this step.

Further reactions
- D-Ribose 5-phosphate => 5-Phospho-alpha-D-ribose 1-diphosphate. ATP + D-Ribose 5-phosphate <=> AMP + 5-Phospho-alpha-D-ribose 1-diphosphate (R01049, EC 2.7.6.1). Catalysed by ribose-phosphate pyrophosphokinase: KP003_06320.
- 1-(5'-Phosphoribosyl)-5-amino-4-imidazolecarboxamide <=> 5-Amino-4-imidazolecarboxyamide. 1-(5'-Phosphoribosyl)-5-amino-4-imidazolecarboxamide + Diphosphate <=> 5-Amino-4-imidazolecarboxyamide + 5-Phospho-alpha-D-ribose 1-diphosphate (R04378, EC 2.4.2.7). Catalysed by adenine phosphoribosyltransferase: KP003_06795.
- Adenine => Hypoxanthine. Adenine + H2O <=> Hypoxanthine + Ammonia (R01244, EC 3.5.4.2). Catalysed by adenine deaminase: KP003_12540.
- Hypoxanthine => IMP. IMP + Diphosphate <=> Hypoxanthine + 5-Phospho-alpha-D-ribose 1-diphosphate (R01132, EC 2.4.2.8). Catalysed by hypoxanthine phosphoribosyltransferase: KP003_01580.
- dAMP <=> dADP. ATP + dAMP <=> ADP + dADP (R01547, EC 2.7.4.3). Catalysed by adenylate kinase: KP003_15370.
- dAMP <=> Deoxyadenosine. dAMP + H2O <=> Deoxyadenosine + Orthophosphate (R02088, EC 3.1.3.5). Catalysed by 5'/3'-nucleotidase: surE.
- Deoxyadenosine => Deoxyinosine. Deoxyadenosine + H2O <=> Deoxyinosine + Ammonia (R02556, EC 3.5.4.4). Catalysed by adenosine deaminase: KP003_13860.
- AMP <=> Adenine. AMP + Diphosphate <=> Adenine + 5-Phospho-alpha-D-ribose 1-diphosphate (R00190, EC 2.4.2.7). Catalysed by adenine phosphoribosyltransferase: KP003_06795.
- Adenosine <=> Adenine. Adenosine + Orthophosphate <=> Adenine + alpha-D-Ribose 1-phosphate (R01561, EC 2.4.2.1). Catalysed by purine-nucleoside/S-methyl-5'-thioadenosine phosphorylase / adenosine deaminase: pgeF; purine/pyrimidine-nucleoside phosphorylase: KP003_04980.
- Xanthine => Xanthosine 5'-phosphate. Xanthosine 5'-phosphate + Diphosphate <=> Xanthine + 5-Phospho-alpha-D-ribose 1-diphosphate (R02142, EC 2.4.2.8). Catalysed by hypoxanthine phosphoribosyltransferase: KP003_01580.
- Xanthosine 5'-phosphate => Xanthosine. Xanthosine 5'-phosphate + H2O <=> Xanthosine + Orthophosphate (R02719, EC 3.1.3.5). Catalysed by 5'/3'-nucleotidase: surE.
- Xanthosine <=> Xanthine. Xanthosine + Orthophosphate <=> Xanthine + alpha-D-Ribose 1-phosphate (R02297, EC 2.4.2.1). Catalysed by purine/pyrimidine-nucleoside phosphorylase: KP003_04980.
- ADP => P1,P4-Bis(5'-adenosyl)tetraphosphate. ADP + ATP <=> Orthophosphate + P1,P4-Bis(5'-adenosyl)tetraphosphate (R00126, EC 2.7.7.53). Catalysed by ATP adenylyltransferase: KP003_12970.
- ATP => AMP. ATP + H2O <=> AMP + Diphosphate (R00087, EC 3.6.1.9). Catalysed by nucleoside triphosphate diphosphatase: mazG (KP003_03665).
- GMP => IMP. IMP + Ammonia + NADP+ <=> GMP + NADPH + H+ (R01134, EC 1.7.1.7). Catalysed by GMP reductase: KP003_19915.
- Guanine => GMP. GMP + Diphosphate <=> Guanine + 5-Phospho-alpha-D-ribose 1-diphosphate (R01229, EC 2.4.2.8). Catalysed by hypoxanthine phosphoribosyltransferase: KP003_01580.
- dGTP => dGMP. dGTP + H2O <=> dGMP + Diphosphate (R01855, EC 3.6.1.-). Catalysed by XTP/dITP diphosphohydrolase: KP003_13740.
- dGMP <=> Deoxyguanosine. dGMP + H2O <=> Deoxyguanosine + Orthophosphate (R01968, EC 3.1.3.5). Catalysed by 5'/3'-nucleotidase: surE.
- dGMP <=> dGDP. ATP + dGMP <=> ADP + dGDP (R02090, EC 2.7.4.8). Catalysed by guanylate kinase: gmk.
- N6-Succino-2-amino-2'-deoxyadenylate => dZMP. N6-Succino-2-amino-2'-deoxyadenylate <=> dZMP + Fumarate (R12851, EC 4.3.2.2). Catalysed by adenylosuccinate lyase: purB.
- dZMP => dZDP. dZMP + ATP <=> dZDP + ADP (R12852, EC 2.7.4.8). Catalysed by guanylate kinase: gmk.
- dZDP => dZTP. dZDP + ATP <=> dZTP + ADP (R12853, EC 2.7.4.6). Catalysed by nucleoside-diphosphate kinase: ndk.
- dGTP => Deoxyguanosine. dGTP + H2O <=> Deoxyguanosine + Triphosphate (R01856, EC 3.1.5.1). Catalysed by dGTPase: KP003_10660.
- GTP => GMP. GTP + H2O <=> GMP + Diphosphate (R00426, EC 3.6.1.9). Catalysed by nucleoside triphosphate diphosphatase: mazG.
- GTP => Guanosine 3'-diphosphate 5'-triphosphate. ATP + GTP <=> AMP + Guanosine 3'-diphosphate 5'-triphosphate (R00429, EC 2.7.6.5). Catalysed by GTP diphosphokinase / guanosine-3',5'-bis(diphosphate) 3'-diphosphatase: KP003_04220.
- Guanosine 3'-diphosphate 5'-triphosphate <=> Guanosine 3',5'-bis(diphosphate). Guanosine 3'-diphosphate 5'-triphosphate + H2O <=> Guanosine 3',5'-bis(diphosphate) + Orthophosphate (R03409, EC 3.6.1.11, 3.6.1.40). Catalysed by exopolyphosphatase / guanosine-5'-triphosphate,3'-diphosphate pyrophosphatase: KP003_08725, KP003_09530.
- Guanosine 3',5'-bis(diphosphate) <=> GDP. Guanosine 3',5'-bis(diphosphate) + H2O <=> GDP + Diphosphate (R00336, EC 3.1.7.2). Catalysed by GTP diphosphokinase / guanosine-3',5'-bis(diphosphate) 3'-diphosphatase: KP003_04220.
- IDP <=> ITP. ATP + IDP <=> ADP + ITP (R00722, EC 2.7.4.6). Catalysed by nucleoside-diphosphate kinase: ndk.
- ITP => IMP. ITP + H2O <=> IMP + Diphosphate (R00720, EC 3.6.1.66). Catalysed by XTP/dITP diphosphohydrolase: KP003_13740; nucleoside triphosphate diphosphatase: mazG.
- ADP-ribose => D-Ribose 5-phosphate. ADP-ribose + H2O <=> AMP + D-Ribose 5-phosphate (R01054, EC 3.6.1.13, 3.6.1.-). Catalysed by ADP-ribose diphosphatase: KP003_17145.
- XTP => Xanthosine 5'-phosphate. XTP + H2O <=> Xanthosine 5'-phosphate + Diphosphate (R02720, EC 3.6.1.66). Catalysed by XTP/dITP diphosphohydrolase: KP003_13740.
- dIDP <=> dITP. ATP + dIDP <=> ADP + dITP (R03530, EC 2.7.4.6). Catalysed by nucleoside-diphosphate kinase: ndk.
- dITP => 2'-Deoxyinosine 5'-phosphate. dITP + H2O <=> 2'-Deoxyinosine 5'-phosphate + Diphosphate (R03531, EC 3.6.1.66). Catalysed by XTP/dITP diphosphohydrolase: KP003_13740.
- 2',3'-Cyclic AMP => 3'-AMP. 2',3'-Cyclic AMP + H2O <=> 3'-AMP (R03537, EC 3.1.4.16). Catalysed by 2',3'-cyclic-nucleotide 2'-phosphodiesterase: KP003_15295.
- 3'-AMP => Adenosine. 3'-AMP + H2O <=> Adenosine + Orthophosphate (R01562, EC 3.1.3.6). Catalysed by 5'/3'-nucleotidase: surE.
- 2',3'-Cyclic GMP => Guanosine 3'-phosphate. 2',3'-Cyclic GMP + H2O <=> Guanosine 3'-phosphate (R05135, EC 3.1.4.16). Catalysed by 2',3'-cyclic-nucleotide 2'-phosphodiesterase: KP003_15295.
- Guanosine 3'-phosphate => Guanosine. Guanosine 3'-phosphate + H2O <=> Guanosine + Orthophosphate (R02148, EC 3.1.3.6). Catalysed by 5'/3'-nucleotidase: surE.
- Sulfate => Adenylyl sulfate. ATP + Sulfate <=> Diphosphate + Adenylyl sulfate (R00529, EC 2.7.7.4). Catalysed by sulfate adenylyltransferase subunit 1: cysN (KP003_10140), KP003_11570; sulfate adenylyltransferase subunit 2: cysD (KP003_10145), KP003_11575.
- Adenylyl sulfate => P1,P4-Bis(5'-adenosyl)tetraphosphate. Adenylyl sulfate + ATP <=> Sulfate + P1,P4-Bis(5'-adenosyl)tetraphosphate (R01618, EC 2.7.7.53). Catalysed by ATP adenylyltransferase: KP003_12970.

Modules complete in this genome
- Adenine ribonucleotide biosynthesis, IMP => ADP,ATP (M00049)
- Guanine ribonucleotide biosynthesis, IMP => GDP,GTP (M00050)
- PRPP biosynthesis, ribose-5P => PRPP (M00005)
